Aminobenzoate degradation in Klebsiella quasivariicola
Subsystem of 2026240.29 (emmamglass/ProbioticsAndWomensHealth), a genome-scale metabolic model of Klebsiella quasivariicola. It holds 12 reactions and 19 genes.
The model file names no subsystems; reactions are grouped by the subsystem or pathway that their identifiers have in BiGG, VMH, KEGG or MetaCyc, so a group may be only a fragment of its pathway.
Identifiers like kpn:KPN_03096 are KEGG genes, often of other species, which seem to stand in for this genome's matching genes.

1. 4-Hydroxybenzoate Carboxy-Lyase (Phenol-Forming), EC 4.1.1.61
   4-Hydroxybenzoate + H+ -> Phenol + CO2  (cytosol)
   Genes: kpn:KPN_03096 or kqv:B8P98_08265 or kqv:B8P98_04210 or kqv:B8P98_05655 or kpn:KPN_03098

2. Acylamide aminohydrolase, EC 3.5.1.4
   Benzamide + H2O -> NH3 + Benzoate  (cytosol)
   Genes: lagg:B0E33_10030 or kra:Krad_2081 or mvq:MYVA_1393

3. Benzoyl phosphate phosphohydrolase, EC 3.6.1.7
   Benzoyl phosphate + H2O -> Phosphate + H+ + Benzoate  (cytosol)
   Genes: kqv:B8P98_18295 or pecq:AD017_30410

4. vanillin:NAD oxidoreductase, EC 1.2.1.67
   Vanillin + H2O + NAD <-> Vanillate + NADH + 2 H+  (cytosol)
   Genes: phr:C6569_00880 or pstg:E8M01_18255

5. vanillate:oxygen oxidoreductase (demethylating), EC 1.14.13.82
   NADH + O2 + H+ + Vanillate -> H2O + NAD + Formaldehyde + Protocatechuate  (cytosol)
   Genes: pdz:HHA33_13460 or mdn:JT25_003365

6. 3-O-Methylgallate:oxygen 4,5-oxidoreductase (decyclizing), EC 1.13.11.8
   3-O-Methylgallate + O2 -> H+ + Methanol + 2-Pyrone-4,6-dicarboxylate  (cytosol)
   Genes: kpn:KPN_04051

7. Gallate:Oxygen Oxidoreductase, EC 1.13.11.57
   O2 + Gallate -> 2 H+ + 4-Oxalomesaconate  (cytosol)
   Genes: kpn:KPN_04051

8. anthranilyl-CoA,NADH:oxygen oxidoreductase (de-aromatizing), EC 1.14.13.40
   Anthranilyl-CoA + 2 NADPH + O2 + 2 H+ -> 2-Amino-5-oxo-cyclohex-1-enecarboxy-CoA + H2O + 2 NADP  (cytosol)
   Genes: mrm:A7982_12512 or serw:FY030_15410

9. anthranilyl-CoA,NADH:oxygen oxidoreductase (de-aromatizing), EC 1.14.13.40
   2 NADH + O2 + 2 H+ + Anthranilyl-CoA -> 2-Amino-5-oxo-cyclohex-1-enecarboxy-CoA + H2O + 2 NAD  (cytosol)
   Genes: mrm:A7982_12512 or serw:FY030_15410

10. rxn07541, EC 1.7.1.-
   o-Nitrobenzoate + 2 NADPH + 2 H+ <-> o-Hydroxylaminobenzoate + H2O + 2 NADP  (cytosol)
   Genes: ag:BAF56676

11. (S)-2-Hydroxy-2-Phenylacetate:Acceptor 2-Oxidoreductase, EC 1.1.99.31
   (S)-Mandelate + FMN <-> FMNH2 + Benzoylformate  (cytosol)
   Genes: bhm:D558_0941

12. Benzoylformate Carboxy-Lyase (Benzaldehyde-Forming), EC 4.1.1.7
   Benzoylformate + H+ -> CO2 + Benzaldehyde  (cytosol)

Genes: kpn:KPN_03096, kqv:B8P98_08265, kqv:B8P98_04210, kqv:B8P98_05655, kpn:KPN_03098, lagg:B0E33_10030, kra:Krad_2081, mvq:MYVA_1393, kqv:B8P98_18295, pecq:AD017_30410, phr:C6569_00880, pstg:E8M01_18255, kpn:KPN_04051, mrm:A7982_12512, serw:FY030_15410, ag:BAF56676, pdz:HHA33_13460, mdn:JT25_003365, bhm:D558_0941